Pathway: Thiamine metabolism - Novosphingobium pentaromativorans
KEGG pathway npn00730
Organism: Novosphingobium pentaromativorans (Prokaryotes > Bacteria > Alphaproteobacteria > Novosphingobium)
Projected from a reference pathway through KEGG orthologs, so not all of it need apply to this organism.
Class: Metabolism > Metabolism of cofactors and vitamins

Thiamine biosynthesis, prokaryotes, AIR (+ DXP/tyrosine) => TMP/TPP (module M00127, partly present):
1) Sulfur-carrier protein => Adenylyl-[sulfur-carrier protein]. Reaction R07459. No gene is listed for this step.
2) Adenylyl-[sulfur-carrier protein] => Thiocarboxy-[sulfur-carrier protein]. Reaction R07461. No gene is listed for this step.
3) New starting compound: L-Tyrosine => Iminoglycine. Reaction R10246. No gene is listed for this step.
4) 1-Deoxy-D-xylulose 5-phosphate + Iminoglycine + Thiocarboxy-[sulfur-carrier protein] => 2-[(2R,5Z)-2-Carboxy-4-methylthiazol-5(2H)-ylidene]ethyl phosphate. 1-Deoxy-D-xylulose 5-phosphate + Iminoglycine + Thiocarboxy-[sulfur-carrier protein] <=> 2-[(2R,5Z)-2-Carboxy-4-methylthiazol-5(2H)-ylidene]ethyl phosphate + Sulfur-carrier protein + 2 H2O (R10247, EC 2.8.1.10). Catalysed by thiazole synthase: JI59_11935.
5) 2-[(2R,5Z)-2-Carboxy-4-methylthiazol-5(2H)-ylidene]ethyl phosphate => 2-(2-Carboxy-4-methylthiazol-5-yl)ethyl phosphate. Reaction R09977. No gene is listed for this step.
6) New starting compound: Aminoimidazole ribotide => 4-Amino-2-methyl-5-(phosphooxymethyl)pyrimidine. Aminoimidazole ribotide + S-Adenosyl-L-methionine <=> 4-Amino-2-methyl-5-(phosphooxymethyl)pyrimidine + 5'-Deoxyadenosine + L-Methionine + Formate + CO (R03472, EC 4.1.99.17). Catalysed by phosphomethylpyrimidine synthase: JI59_14830.
7) 4-Amino-2-methyl-5-(phosphooxymethyl)pyrimidine => 4-Amino-5-hydroxymethyl-2-methylpyrimidine diphosphate. ATP + 4-Amino-2-methyl-5-(phosphooxymethyl)pyrimidine <=> ADP + 4-Amino-5-hydroxymethyl-2-methylpyrimidine diphosphate (R04509, EC 2.7.4.7). Catalysed by hydroxymethylpyrimidine/phosphomethylpyrimidine kinase: JI59_10555.
8) 4-Amino-5-hydroxymethyl-2-methylpyrimidine diphosphate + 2-(2-Carboxy-4-methylthiazol-5-yl)ethyl phosphate => Thiamin monophosphate. 4-Amino-5-hydroxymethyl-2-methylpyrimidine diphosphate + 2-(2-Carboxy-4-methylthiazol-5-yl)ethyl phosphate <=> Thiamin monophosphate + Diphosphate + CO2 (R10712, EC 2.5.1.3). Catalysed by thiamine-phosphate pyrophosphorylase: JI59_10155, JI59_02200.
9) Thiamin monophosphate => Thiamin diphosphate. ATP + Thiamin monophosphate <=> ADP + Thiamin diphosphate (R00617, EC 2.7.4.16). Catalysed by thiamine-monophosphate kinase: JI59_02315.

Thiamine salvage pathway, HMP/HET => TMP (module M00899, partly present):
1) 5-(2-Hydroxyethyl)-4-methylthiazole => 4-Methyl-5-(2-phosphooxyethyl)thiazole. Reaction R04448. No gene is listed for this step.
2) New starting compound: 4-Amino-5-hydroxymethyl-2-methylpyrimidine => 4-Amino-2-methyl-5-(phosphooxymethyl)pyrimidine. ATP + 4-Amino-5-hydroxymethyl-2-methylpyrimidine <=> ADP + 4-Amino-2-methyl-5-(phosphooxymethyl)pyrimidine (R03471, EC 2.7.1.49). Catalysed by hydroxymethylpyrimidine/phosphomethylpyrimidine kinase: JI59_10555.
3) 4-Amino-2-methyl-5-(phosphooxymethyl)pyrimidine => 4-Amino-5-hydroxymethyl-2-methylpyrimidine diphosphate. Reaction R04509 (JI59_10555), as in step 7 of module M00127.
4) 4-Amino-5-hydroxymethyl-2-methylpyrimidine diphosphate + 4-Methyl-5-(2-phosphooxyethyl)thiazole => Thiamin monophosphate. 4-Amino-5-hydroxymethyl-2-methylpyrimidine diphosphate + 4-Methyl-5-(2-phosphooxyethyl)thiazole <=> Diphosphate + Thiamin monophosphate (R03223, EC 2.5.1.3). Catalysed by thiamine-phosphate pyrophosphorylase: JI59_10155, JI59_02200.

Further reactions:
Thiamin diphosphate => Thiamin triphosphate. Thiamin diphosphate + ADP <=> Thiamin triphosphate + AMP (R11319, EC 2.7.4.3). Catalysed by adenylate kinase: JI59_15460.
D-Glyceraldehyde 3-phosphate + Pyruvate => 1-Deoxy-D-xylulose 5-phosphate. Pyruvate + D-Glyceraldehyde 3-phosphate <=> 1-Deoxy-D-xylulose 5-phosphate + CO2 (R05636, EC 2.2.1.7). Catalysed by 1-deoxy-D-xylulose-5-phosphate synthase: JI59_10595.
[Enzyme]-cysteine + L-Cysteine => [Enzyme]-S-sulfanylcysteine. [Enzyme]-cysteine + L-Cysteine <=> [Enzyme]-S-sulfanylcysteine + L-Alanine (R07460, EC 2.8.1.7). Catalysed by cysteine desulfurase: JI59_02490.
